A KEGG organism pathway
Organism: Aeromicrobium yanjiei (Prokaryotes > Bacteria > Actinomycetota > Aeromicrobium)
The steps and any description are KEGG's general ones. This genome's genes are matched to them by orthology.

Genes
- pcrA (GEV26_14515): DNA helicase PcrA [K03657; EC 5.6.2.4]
- GEV26_03775: AAA family ATPase [K03657; EC 5.6.2.4]
- GEV26_03790: AAA family ATPase [K03657; EC 5.6.2.4]
- GEV26_11010: AAA family ATPase [K03657; EC 5.6.2.4]
- GEV26_13225: exodeoxyribonuclease VII large subunit [K03601; EC 3.1.11.6]
- GEV26_13230: exodeoxyribonuclease VII small subunit [K03602; EC 3.1.11.6]
- ssb (GEV26_17640): single-stranded DNA-binding protein [K03111]
- GEV26_09860: single-stranded DNA-binding protein [K03111]
- GEV26_00080: single-stranded DNA-binding protein [K03111]
- dnaE (GEV26_06995): DNA polymerase III subunit alpha [K02337; EC 2.7.7.7]
- GEV26_00240: DNA polymerase III subunit beta [K02338; EC 2.7.7.7]
- GEV26_01450: DNA polymerase III subunit gamma and tau [K02343; EC 2.7.7.7]
- holA (GEV26_05600): DNA polymerase III subunit delta [K02340; EC 2.7.7.7]
- GEV26_01765: DNA polymerase III subunit delta' [K02341; EC 2.7.7.7]
- GEV26_06745: DEDD exonuclease domain-containing protein [K02342; EC 2.7.7.7]
- GEV26_02415: DNA polymerase III subunit epsilon [K02342; EC 2.7.7.7]
- ligA (GEV26_12135): NAD-dependent DNA ligase LigA [K01972; EC 6.5.1.2]

Name of this pathway: Mismatch repair - Aeromicrobium yanjiei
KEGG pathway aef03430
Class: Genetic Information Processing > Replication and repair

DNA mismatch repair (MMR) is a highly conserved biological pathway that plays a key role in maintaining genomic stability. MMR corrects DNA mismatches generated during DNA replication, thereby preventing mutations from becoming permanent in dividing cells. MMR also suppresses homologous recombination and was recently shown to play a role in DNA damage signaling. Defects in MMR are associated with genome-wide instability, predisposition to certain types of cancer including HNPCC, resistance to certain chemotherapeutic agents, and abnormalities in meiosis and sterility in mammalian systems. The Escherichia coli MMR pathway has been extensively studied and is well characterized. In E. coli, the mismatch-activated MutS-MutL-ATP complex licenses MutH to incise the nearest unmethylated GATC sequence. UvrD and an exonuclease generate a gap. This gap is filled by pol III and DNA ligase. The GATC sites are then methylated by Dam. Several human MMR proteins have been identified based on their homology to E. coli MMR proteins. These include human homologs of MutS and MutL. Although E. coli MutS and MutL proteins are homodimers, human MutS and MutL homologs are heterodimers. The role of hemimethylated dGATC sites as a signal for strand discrimination is not conserved from E. coli to human. Human MMR is presumed to be nick-directed in vivo, and is thought to discriminate daughter and template strands using a strand-specific nick.
